# Bacillus thuringiensis serovar indiana HD521

Carbohydrate-active enzymes of this genome, by CAZy family (locus or protein name [GenBank protein]).
Taxonomy ID: 180850
Lineage: cellular organisms; Bacteria; Bacillati; Bacillota; Bacilli; Caryophanales; Bacillaceae; Bacillus; Bacillus cereus group; Bacillus thuringiensis
Glycoside Hydrolases (GH) in 36 proteins; GlycosylTransferases (GT) in 49 proteins; Polysaccharide Lyases (PL) in 1 proteins; Carbohydrate Esterases (CE) in 14 proteins; Auxiliary Activitys (AA) in 3 proteins; Carbohydrate-Binding Modules (CBM) in 20 proteins

GH1
  NF53_3700 (BglC) [AKR36778.1]
GH4
  NF53_5119 (LicH) [AKR38196.1]
GH5
  NF53_3388 [AKR36466.1]
GH8
  NF53_2557 [AKR35635.1]
GH13
  NF53_p5097 (AmS) [AKR38851.1]
  NF53_0542 (TreA) [AKR33620.1]
  NF53_4001 (MalL) [AKR37079.1]
  NF53_0345 (YugT) [AKR33424.1]
  NF53_1047 [AKR34125.1]
  NF53_3346 (AmyS) [AKR36424.1]
GH18
  NF53_3663 (ChiD) [AKR36741.1]
GH18+CBM2
  NF53_0359 (Chia1) [AKR33438.1]
GH18+CBM5
  NF53_p6114 [AKR39110.1]
GH18+CE4+GT2
  NF53_3289 [AKR36367.1]
GH23
  NF53_p5212 [AKR38964.1]
  NF53_1544 [AKR34622.1]
  NF53_2393 (YocA) [AKR35471.1]
GH25
  NF53_2131 [AKR35209.1]
  NF53_3305 (YegX) [AKR36383.1]
  NF53_3626 (LyC) [AKR36704.1]
GH32
  NF53_0655 (ScrB) [AKR33733.1]
GH73
  NF53_2396 [AKR35474.1]
  NF53_0786 [AKR33864.1]
  NF53_p6244 [AKR39239.1]
GH113
  NF53_3132 [AKR36210.1]
GH126
  NF53_5131 (YdaJ) [AKR38208.1]
GH170
  NF53_0722 [AKR33800.1]
  NF53_0686 [AKR33764.1]
  NF53_0692 [AKR33770.1]
GHnc
  NF53_p4092 (TrsG) [AKR38740.1]
  NF53_1780 [AKR34858.1]
GT1
  NF53_2521 (YdhE) [AKR35599.1]
  NF53_1877 (YojK) [AKR34955.1]
  NF53_2672 (YojK) [AKR35750.1]
GT2
  NF53_3292 [AKR36370.1]
  NF53_5350 (CsbB) [AKR38427.1]
  NF53_5147 (YdaM) [AKR38224.1]
  NF53_1473 (TuaG) [AKR34551.1]
  NF53_2091 [AKR35169.1]
  NF53_1098 [AKR34176.1]
  NF53_5347 (YibD) [AKR38424.1]
  NF53_1094 [AKR34172.1]
GT2+GT2
  NF53_0416 [AKR33495.1]
  NF53_2881 [AKR35959.1]
  NF53_0419 [AKR33498.1]
  NF53_2884 [AKR35962.1]
  NF53_2883 [AKR35961.1]
  NF53_1753 [AKR34831.1]
GT4
  NF53_1422 (YpjH) [AKR34500.1]
  NF53_5186 [AKR38263.1]
  NF53_5340 [AKR38417.1]
  NF53_4726 (MgtA) [AKR37804.1]
  NF53_5178 [AKR38255.1]
  NF53_5179 [AKR38256.1]
  NF53_1474 (MshA) [AKR34552.1]
  NF53_p5104 (KasA) [AKR38858.1]
  NF53_5180 [AKR38257.1]
GT5
  NF53_4830 (GlgA) [AKR37908.1]
GT26
  NF53_2746 (TarA) [AKR35824.1]
  NF53_5339 (TarA) [AKR38416.1]
GT28
  NF53_0423 (UgtP) [AKR33502.1]
  NF53_4228 (Murg2) [AKR37306.1]
  NF53_3895 (Murg1) [AKR36973.1]
  NF53_3688 (Murg3) [AKR36766.1]
GT35
  NF53_4829 (GlgP) [AKR37907.1]
GT51
  NF53_2144 (PonA) [AKR35222.1]
  NF53_0975 (PbpF) [AKR34053.1]
  NF53_1340 (PbpF) [AKR34418.1]
  NF53_0455 (MrcA) [AKR33533.1]
  NF53_5295 (PbpG) [AKR38372.1]
  NF53_1436 (PonA) [AKR34514.1]
GT119
  NF53_3896 (SpovE) [AKR36974.1]
  NF53_3933 (FtsW) [AKR37011.1]
  NF53_2412 (FtsW) [AKR35490.1]
  NF53_4141 (RodA) [AKR37219.1]
  NF53_1093 (RodA) [AKR34171.1]
  NF53_0946 (FtsW) [AKR34024.1]
GT121
  NF53_1472 [AKR34550.1]
GTnc+GTnc
  NF53_3377 [AKR36455.1]
PLnc
  NF53_5189 [AKR38266.1]
CE4
  NF53_1785 (YheN) [AKR34863.1]
  NF53_1772 (PgdA) [AKR34850.1]
  NF53_0145 (PdaB) [AKR33225.1]
  NF53_p6247 (YheN) [AKR39242.1]
  NF53_3061 (YheN) [AKR36139.1]
  NF53_3566 (NodB) [AKR36644.1]
  NF53_0398 [AKR33477.1]
  NF53_2811 (YheN) [AKR35889.1]
  NF53_1658 (Xyn11A) [AKR34736.1]
  NF53_3791 (YlxY) [AKR36869.1]
  NF53_5114 (YheN) [AKR38191.1]
CE9
  NF53_4041 (NagA) [AKR37119.1]
CE14
  NF53_1421 (YpjG) [AKR34499.1]
AA10
  NF53_2700 (GbpA) [AKR35778.1]
AA10+CBM5
  NF53_2671 [AKR35749.1]
  NF53_p6241 [AKR39236.1]
CBM5
  NF53_p6134 [AKR39130.1]
CBM32
  NF53_p6035 [AKR39031.1]
CBM34+GH13
  NF53_4000 (NplT) [AKR37078.1]
CBM41+CBM48+GH13
  NF53_2610 (PulA) [AKR35688.1]
CBM48+GH13
  NF53_4833 (GlgB) [AKR37911.1]
CBM50
  NF53_1365 [AKR34443.1]
  NF53_4432 [AKR37510.1]
  NF53_1372 (LysM) [AKR34450.1]
  NF53_4399 (ExsA) [AKR37477.1]
CBM50+CBM50
  NF53_3703 [AKR36781.1]
CBM50+CBM50+GH18
  NF53_3555 (YaaH) [AKR36633.1]
CBM68+CBM48+GH13
  NF53_4665 (AmyX) [AKR37743.1]
CBM92
  NF53_p6236 [AKR39231.1]
  NF53_3387 (fragment) [AKR36465.1]